Alcoholic liver disease - Propithecus coquereli (Coquerel's sifaka)
KEGG pathway pcoq04936
Organism: Propithecus coquereli (Coquerel's sifaka) (Eukaryotes > Animals > Mammals > Primates)
Genes are placed on KEGG's reference pathway by orthology. The organism may not use every step.
Class: Human Diseases > Endocrine and metabolic disease

Alcoholic liver disease (ALD) refers to the damages to the liver and its functions due to alcohol overconsumption. It ranges from simple steatosis to steatohepatitis, cirrhosis, and even hepatocellular carcinoma. Alcohol consumption promotes liver inflammation by increasing the translocation of gut-derived endotoxins to the portal circulation and activating Kupffer cells to produce TNF-alpha through the LPS/Toll like receptor (TLR) 4 pathways. TNF-alpha induces hepatocellular damage. When alcohol intake is chronic and heavy, steatosis is caused via generation of acetaldehyde, reactive oxygen species (ROS) and ER stress. ROS inhibits key hepatic transcriptional regulators such as AMP-activated kinase (AMPK) and peroxisome proliferator-activated receptor alpha (PPAR-alpha), which are responsible for fatty acid oxidation and export via ACC and CPT-1. The blockade of AMPK also leads to overexpression of SREBP-1, resulting in an increase of de novo lipogenesis. Moreover, excessive intracellular ROS production induced by ethanol and its metabolite have a critical role in ethanol-induced apoptosis, which may be the critical process in the exacerbation of ALD. It is inferred that the apoptotic signal derived from ROS that was produced by NOX, is mainly transduced through the JNK and p38 MAPK pathways.

## Interactions and regulation (reference wiring, genes placed by orthology)
  C2 activates C3.
  C3 activates C3AR1.
  C3AR1 indirectly activates NFKB1/RELA.
  NFKB1/RELA has lost its interaction with NFKBIA.
  NFKB1/RELA induces expression of TNF, IL1B, IL6, IL12A/IL12B and CXCL8.
  C4A activates C3.
  C5 activates C5AR1.
  C5AR1 indirectly activates NFKB1/RELA.
  CD14 activates TLR4.
  TLR4 activates the complex of MYD88 + TIRAP.
  Ethanol activates C1QA/C1QB/C1QC.
  Ethanol indirectly activates IL17A.
  IL17A activates the complex of IL17RA + IL17RC.
  The complex of IL17RA + IL17RC indirectly activates NFKBIA.
  The complex of LY96 + TLR4 activates TICAM1.
  TICAM1 activates the complex of TRAF3 + TRAF6.
  MYD88 activates the complex of IRAK1 + IRAK4.
  The complex of IRAK1 + IRAK4 activates TRAF6.
  TRAF6 activates the complex of MAP3K7 + TAB1 + TAB2.
  The complex of MAP3K7 + TAB1 + TAB2 activates CHUK/IKBKB/IKBKG by phosphorylation.
  CHUK/IKBKB/IKBKG phosphorylates NFKBIA.
  TRAF3 activates the complex of TBK1 + 105821217 [IKBKE].
  The complex of TBK1 + 105821217 [IKBKE] activates IRF3 by phosphorylation.
  IRF3 induces expression of 105827001 [IFNA] and IFNB1.
  FASLG activates FAS.
  FAS activates FADD.
  FADD activates CASP8.
  CASP8 activates CASP3.
  TNF activates TNFRSF1A.
  TNFRSF1A activates the complex of FADD + TRADD and the complex of RIPK1 + TRADD.
  TNFRSF1A indirectly activates SREBF1.
  The complex of FADD + TRADD activates CASP8.
  The complex of RIPK1 + TRADD activates the complex of MAP3K7 + TAB3 + TAB2.
  The complex of MAP3K7 + TAB3 + TAB2 activates CHUK/IKBKB/IKBKG by phosphorylation.
  SREBF1 indirectly activates SREBF1.
  SREBF1 induces expression of FASN, ACACA, SCD/SCD5 and LPIN1/LPIN3/LPIN2.
  TRA2A/TRA2B activates LPIN1/LPIN3/LPIN2.
  LPIN1/LPIN3/LPIN2 activates the complex of PPARA + PPARGC1A.
  LPIN1/LPIN3/LPIN2 inhibits SREBF1.
  The complex of PPARA + PPARGC1A induces expression of CPT1A, ACADVL, ACADM, ACOX3/ACOX1 and FABP1.
  ADIPOQ activates ADIPOR1/ADIPOR2.
  ADIPOR1/ADIPOR2 indirectly activates Calcium cation.
  Calcium cation activates CAMKK2.
  CAMKK2 activates PRKAA2 group (PRKAA2, PRKAA1, PRKAB1, PRKAB2, PRKAG2, PRKAG3, PRKAG1) by phosphorylation.
  PRKAA2 group activates PPARGC1A and MLYCD by phosphorylation.
  PRKAA2 group inhibits ACACB and ACACA by phosphorylation.
  PRKAA2 group activates NAD+.
  PRKAA2 group indirectly inhibits SREBF1.
  NAD+ activates SIRT1.
  Ethanol indirectly inhibits ADIPOR1/ADIPOR2 and PRKAA2 group.
  Ethanol activates NOX4.
  NOX4 activates Reactive oxygen species.
  Reactive oxygen species inhibits AKT2/AKT1/AKT3.
  Reactive oxygen species activates MAP3K5, MAP2K3/MAP2K6 and MAP3K14.
  MAP3K5 activates MAP2K4/MAP2K7.
  MAP2K4/MAP2K7 activates MAPK9/MAPK10/105815999 [JNK] by phosphorylation.
  AKT2/AKT1/AKT3 activates CTNNB1 by phosphorylation.
  AKT2/AKT1/AKT3 inhibits GSK3B by phosphorylation.
  GSK3B inhibits CTNNB1 by phosphorylation.
  CTNNB1 activates TCF7 group (TCF7, TCF7L1, TCF7L2, LEF1).
  TCF7 group induces expression of CCND1.
  MAP2K3/MAP2K6 activates MAPK14 group (MAPK14, MAPK13, MAPK12, MAPK11).
  MAP3K14 activates CHUK/IKBKB/IKBKG.
  NFKBIA has lost its interaction with RELA/NFKB1.
  Acetaldehyde indirectly inhibits PRKAA2 group.
  Malonyl-CoA inhibits CPT1A/CPT1B/CPT1C.
  Reactive oxygen species indirectly inhibits PRKAA2 group.

## Genes
  C1QA (105815702): complement C1q subcomponent subunit A [K03986]
  C1QB (105815704): complement C1q subcomponent subunit B [K03987]
  C1QC (105815703): complement C1q subcomponent subunit C [K03988]
  C2 (105817869): complement C2 isoform X1 [K01332; EC 3.4.21.43]
  C4A (105817862): complement C4-A [K03989]
  C3 (105811847): LOW QUALITY PROTEIN: complement C3 [K03990]
  C3AR1 (105805071): C3a anaphylatoxin chemotactic receptor [K04009]
  C5 (105826411): complement C5 [K03994]
  C5AR1 (105817587): C5a anaphylatoxin chemotactic receptor 1 [K04010]
  LBP (105825126): lipopolysaccharide-binding protein [K05399]
  CD14 (105824036): monocyte differentiation antigen CD14 [K04391]
  LY96 (105825380): lymphocyte antigen 96 isoform X1 [K05400]
  TLR4 (105826455): toll-like receptor 4 [K10160]
  TIRAP (105825733): toll/interleukin-1 receptor domain-containing adapter protein isoform X1 [K05403]
  MYD88 (105805211): myeloid differentiation primary response protein MyD88 [K04729]
  IRAK4 (105805561): interleukin-1 receptor-associated kinase 4 [K04733; EC 2.7.11.1]
  IRAK1 (105824543): interleukin-1 receptor-associated kinase 1 [K04730; EC 2.7.11.1]
  TRAF6 (105814571): LOW QUALITY PROTEIN: TNF receptor-associated factor 6 [K03175; EC 2.3.2.27]
  TAB1 (105805175): TGF-beta-activated kinase 1 and MAP3K7-binding protein 1 isoform X1 [K04403]
  TAB2 (105819344): TGF-beta-activated kinase 1 and MAP3K7-binding protein 2 [K04404]
  MAP3K7 (105805315): mitogen-activated protein kinase kinase kinase 7 [K04427; EC 2.7.11.25]
  CHUK (105824261): inhibitor of nuclear factor kappa-B kinase subunit alpha [K04467; EC 2.7.11.10]
  IKBKB (105819687): inhibitor of nuclear factor kappa-B kinase subunit beta isoform X1 [K07209; EC 2.7.11.10]
  IKBKG (105824538): NF-kappa-B essential modulator isoform X1 [K07210]
  NFKBIA (105821530): NF-kappa-B inhibitor alpha [K04734]
  RELA (105827383): transcription factor p65 isoform X1 [K04735]
  NFKB1 (105819191): nuclear factor NF-kappa-B p105 subunit isoform X1 [K02580]
  TNF (105817905): tumor necrosis factor isoform X1 [K03156]
  IL1B (105820326): interleukin-1 beta [K04519]
  IL6 (105822445): interleukin-6 [K05405]
  IL12A (105809128): interleukin-12 subunit alpha [K05406]
  IL12B (105810764): interleukin-12 subunit beta [K05425]
  CXCL8 (105822820): interleukin-8 [K10030]
  TICAM1 (105811926): TIR domain-containing adapter molecule 1 [K05842]
  TRAF3 (105812625): TNF receptor-associated factor 3 [K03174]
  105821217: inhibitor of nuclear factor kappa-B kinase subunit epsilon isoform X1 [K07211; EC 2.7.11.10]
  TBK1 (105824183): serine/threonine-protein kinase TBK1 [K05410; EC 2.7.11.10]
  IRF3 (105809375): interferon regulatory factor 3 [K05411]
  105827001: interferon alpha [K05414]
  IFNB1 (105827006): interferon beta [K05415]
  IL17A (105813796): interleukin-17A [K05489]
  IL17RA (105815810): interleukin-17 receptor A isoform X1 [K05164]
  IL17RC (105812441): interleukin-17 receptor C isoform X1 [K05166]
  FASLG (105821114): tumor necrosis factor ligand superfamily member 6 isoform X1 [K04389]
  FAS (105822691): tumor necrosis factor receptor superfamily member 6 [K04390]
  FADD (105827473): FAS-associated death domain protein [K02373]
  TNFRSF1A (105805081): tumor necrosis factor receptor superfamily member 1A [K03158]
  TRADD (105823400): tumor necrosis factor receptor type 1-associated DEATH domain protein [K03171]
  CASP8 (105819477): caspase-8 [K04398; EC 3.4.22.61]
  CASP3 (105810111): caspase-3 [K02187; EC 3.4.22.56]
  RIPK1 (105816051): receptor-interacting serine/threonine-protein kinase 1 [K02861; EC 2.7.11.1]
  TAB3 (105805755): TGF-beta-activated kinase 1 and MAP3K7-binding protein 3 [K12793]
  SREBF1 (105826960): sterol regulatory element-binding protein 1 isoform X1 [K07197]
  FASN (105820046): fatty acid synthase [K00665; EC 2.3.1.85]
  ACACA (105813836): acetyl-CoA carboxylase 1 [K11262; EC 6.4.1.2, 6.3.4.14, 2.1.3.15]
  SCD (105824323): acyl-CoA desaturase [K00507; EC 1.14.19.1]
  SCD5 (105812643): stearoyl-CoA desaturase 5 [K00507; EC 1.14.19.1]
  LPIN1 (105814030): phosphatidate phosphatase LPIN1 isoform X1 [K15728; EC 3.1.3.4]
  LPIN3 (105816587): phosphatidate phosphatase LPIN3 [K15728; EC 3.1.3.4]
  LPIN2 (105816636): phosphatidate phosphatase LPIN2 [K15728; EC 3.1.3.4]
  SIRT1 (105821946): NAD-dependent protein deacetylase sirtuin-1 isoform X1 [K11411; EC 2.3.1.286]
  TRA2A (105807310): transformer-2 protein homolog alpha [K12897]
  TRA2B (105807723): transformer-2 protein homolog beta isoform X1 [K12897]
  ADIPOQ (105807279): adiponectin [K07296]
  ADIPOR1 (105819636): adiponectin receptor protein 1 [K07297]
  ADIPOR2 (105812920): adiponectin receptor protein 2 [K07297]
  CAMKK2 (105825619): calcium/calmodulin-dependent protein kinase kinase 2 isoform X1 [K07359; EC 2.7.11.17]
  PRKAA2 (105806302): 5'-AMP-activated protein kinase catalytic subunit alpha-2 [K07198; EC 2.7.11.31]
  PRKAA1 (105814830): 5'-AMP-activated protein kinase catalytic subunit alpha-1 isoform X1 [K07198; EC 2.7.11.31]
  PRKAB1 (105815079): 5'-AMP-activated protein kinase subunit beta-1 [K07199]
  PRKAB2 (105809631): 5'-AMP-activated protein kinase subunit beta-2 [K07199]
  PRKAG2 (105824627): 5'-AMP-activated protein kinase subunit gamma-2 [K07200]
  PRKAG3 (105808834): 5'-AMP-activated protein kinase subunit gamma-3 [K07200]
  PRKAG1 (105817615): 5'-AMP-activated protein kinase subunit gamma-1 [K07200]
  FOXO1 (105809929): forkhead box protein O1 [K07201]
  FOXO3 (105815931): forkhead box protein O3 [K09408]
  PPARGC1A (105826255): peroxisome proliferator-activated receptor gamma coactivator 1-alpha isoform X1 [K07202]
  PPARA (105819376): peroxisome proliferator-activated receptor alpha isoform X1 [K07294]
  CPT1A (105826795): LOW QUALITY PROTEIN: carnitine O-palmitoyltransferase 1, liver isoform [K08765; EC 2.3.1.21]
  ACADVL (105819433): very long-chain specific acyl-CoA dehydrogenase, mitochondrial isoform X1 [K09479; EC 1.3.8.9]
  ACADM (105823860): medium-chain specific acyl-CoA dehydrogenase, mitochondrial [K00249; EC 1.3.8.7]
  ACOX3 (105818917): peroxisomal acyl-coenzyme A oxidase 3 [K00232; EC 1.3.3.6]
  ACOX1 (105824705): peroxisomal acyl-coenzyme A oxidase 1 [K00232; EC 1.3.3.6]
  FABP1 (105810253): fatty acid-binding protein, liver [K08750]
  ADH1C (105807643): alcohol dehydrogenase 1C [K13951; EC 1.1.1.1]
  ADH7 (105807656): alcohol dehydrogenase class 4 mu/sigma chain [K13951; EC 1.1.1.1]
  ADH4 (105807642): alcohol dehydrogenase 4 [K13980; EC 1.1.1.1]
  105807641: alcohol dehydrogenase class-3-like [K00121; EC 1.1.1.284, 1.1.1.1]
  ALDH2 (105825631): aldehyde dehydrogenase, mitochondrial [K00128; EC 1.2.1.3]
  ALDH3A2 (105816104): fatty aldehyde dehydrogenase isoform X1 [K00128; EC 1.2.1.3]
  ALDH1B1 (105805413): aldehyde dehydrogenase X, mitochondrial [K00128; EC 1.2.1.3]
  ALDH7A1 (105826344): alpha-aminoadipic semialdehyde dehydrogenase [K14085; EC 1.2.1.31, 1.2.1.8, 1.2.1.3]
  ALDH9A1 (105806446): 4-trimethylaminobutyraldehyde dehydrogenase [K00149; EC 1.2.1.47, 1.2.1.3]
  CYP2E1 (105823486): cytochrome P450 family 2 subfamily E1 [K07415; EC 1.14.14.-]
  ACACB (105815036): LOW QUALITY PROTEIN: acetyl-CoA carboxylase 2 [K01946; EC 6.4.1.2, 6.3.4.14, 2.1.3.15]
  MLYCD (105813498): malonyl-CoA decarboxylase, mitochondrial [K01578; EC 4.1.1.9]
  CPT1B (105813938): carnitine O-palmitoyltransferase 1, muscle isoform [K19523; EC 2.3.1.21]
  CPT1C (105809371): carnitine O-palmitoyltransferase 1, brain isoform isoform X1 [K19524; EC 2.3.1.21]
  NOX4 (105808219): NADPH oxidase 4 [K21423; EC 1.6.3.-]
  AKT2 (105820591): RAC-beta serine/threonine-protein kinase [K04456; EC 2.7.11.1]
  AKT1 (105812606): RAC-alpha serine/threonine-protein kinase [K04456; EC 2.7.11.1]
  AKT3 (105810397): RAC-gamma serine/threonine-protein kinase isoform X1 [K04456; EC 2.7.11.1]
  GSK3B (105806400): glycogen synthase kinase-3 beta [K03083; EC 2.7.11.26]
  CTNNB1 (105825335): catenin beta-1 [K02105]
  TCF7 (105816027): transcription factor 7 isoform X1 [K02620]
  TCF7L1 (105810284): transcription factor 7-like 1 [K04490]
  TCF7L2 (105826013): transcription factor 7-like 2 isoform X1 [K04491]
  LEF1 (105818969): lymphoid enhancer-binding factor 1 isoform X1 [K04492]
  CCND1 (105827423): G1/S-specific cyclin-D1 isoform X1 [K04503]
  MAP3K5 (105827162): mitogen-activated protein kinase kinase kinase 5 [K04426; EC 2.7.11.25]
  MAP2K4 (105818077): dual specificity mitogen-activated protein kinase kinase 4 isoform X1 [K04430; EC 2.7.12.2]
  MAP2K7 (105807933): dual specificity mitogen-activated protein kinase kinase 7 isoform X1 [K04431; EC 2.7.12.2]
  MAPK9 (105823643): mitogen-activated protein kinase 9 isoform X1 [K04440; EC 2.7.11.24]
  MAPK10 (105812700): mitogen-activated protein kinase 10 isoform X1 [K04440; EC 2.7.11.24]
  105815999: mitogen-activated protein kinase 8 [K04440; EC 2.7.11.24]
  MAP2K3 (105816099): dual specificity mitogen-activated protein kinase kinase 3 [K04432; EC 2.7.12.2]
  MAP2K6 (105824710): dual specificity mitogen-activated protein kinase kinase 6 [K04433; EC 2.7.12.2]
  MAPK14 (105812191): mitogen-activated protein kinase 14 [K04441; EC 2.7.11.24]
  MAPK13 (105812227): mitogen-activated protein kinase 13 [K04441; EC 2.7.11.24]
  MAPK12 (105813949): mitogen-activated protein kinase 12 [K04441; EC 2.7.11.24]
  MAPK11 (105813961): mitogen-activated protein kinase 11 isoform X1 [K04441; EC 2.7.11.24]
  MAP3K14 (105824147): mitogen-activated protein kinase kinase kinase 14 [K04466; EC 2.7.11.25]

## Compounds on the reference map, across all species
NAD+; NADPH; NADP+; Acetyl-CoA; Acetate; Acyl-CoA; Calcium cation; Malonyl-CoA; Acetaldehyde; Ethanol; Reactive oxygen species

## Related pathways
  Fatty acid biosynthesis; Fatty acid degradation; Biosynthesis of unsaturated fatty acids; Spliceosome; MAPK signaling pathway; NF-kappa B signaling pathway; AMPK signaling pathway; Apoptosis; Wnt signaling pathway; Complement and coagulation cascades; Toll-like receptor signaling pathway; IL-17 signaling pathway; TNF signaling pathway; Adipocytokine signaling pathway; Alcoholism; Hepatocellular carcinoma
